Organism: Streptomyces cadmiisoli. Proteins placed by automatic annotation (unreviewed entries).

Sub-pathway: L-methionine from S-methyl-5-thio-alpha-D-ribose 1-phosphate
Step 1 of 6: S-methyl-5-thioribose-1-phosphate isomerase (EC 5.3.1.23). Genes: mtnA (DN051_23600, A0A2Z4J252)
  5-(methylsulfanyl)-alpha-D-ribose 1-phosphate = 5-(methylsulfanyl)-D-ribulose 1-phosphate [RHEA:19989]

Pathway: L-methionine biosynthesis via salvage pathway (amino-acid biosynthesis) in Streptomyces cadmiisoli.
